One subsystem of EMBL GEMs Thioalkalivibrio denitrificans ALJD, a genome-scale metabolic model of Thioalkalivibrio denitrificans ALJD: 6 reactions and 4 genes.
The model file names no subsystems; reactions are grouped by the subsystem or pathway that their identifiers have in BiGG, VMH, KEGG or MetaCyc, so a group may be only a fragment of its pathway.

1. Hydroxymethylpyrimidine kinase (CTP)
   4-Amino-5-hydroxymethyl-2-methylpyrimidine + CTP => 4-Amino-2-methyl-5-phosphomethylpyrimidine + CDP + H+  (cytosol)
   Genes: WP_077280129.1

2. Hydroxymethylpyrimidine kinase (UTP)
   4-Amino-5-hydroxymethyl-2-methylpyrimidine + UTP => 4-Amino-2-methyl-5-phosphomethylpyrimidine + H+ + UDP  (cytosol)
   Genes: WP_077280129.1

3. Hydroxymethylpyrimidine kinase (GTP)
   4-Amino-5-hydroxymethyl-2-methylpyrimidine + GTP => 4-Amino-2-methyl-5-phosphomethylpyrimidine + GDP + H+  (cytosol)
   Genes: WP_077280129.1

4. Phosphopantothenate-cysteine ligase, EC 6.3.2.5
   D-4'-Phosphopantothenate + CTP + L-Cysteine => N-((R)-4-Phosphopantothenoyl)-L-cysteine + CDP + H+ + Phosphate  (cytosol)
   Genes: WP_077278293.1

5. Oxygen Independent coproporphyrinogen-III oxidase
   2 S-Adenosyl-L-methionine + Coproporphyrinogen III + 2 NADPH + 2 Ferredoxin (oxidized form 4:2) => 2 CO2 + 2 5'-Deoxyadenosine + 2 H+ + 2 L-Methionine + 2 NADP+ + Protoporphyrinogen IX + 2 Ferredoxin (reduced form 4:2)  (cytosol)
   Genes: WP_077279108.1

6. 2C-methyl-D-erythritol 2,4 cyclodiphosphate dehydratase
   2-C-methyl-D-erythritol 2,4-cyclodiphosphate + H+ + Ferredoxin (reduced form 4:2) => 1-hydroxy-2-methyl-2-(E)-butenyl 4-diphosphate + H2O + Ferredoxin (oxidized form 4:2)  (cytosol)
   Genes: WP_077277498.1

Genes: WP_077279108.1, WP_077280129.1, WP_077277498.1, WP_077278293.1

Subsystem: Vitamins and Cofactor Biosynthesis